# Spipo2G0069500 targets (part 1 of 2)

Organism: Spirodela polyrhiza
Source: PlantRegMap
Method: promoter scan with the factor's binding motif, no further support

Genes with the motif in their promoter (3509):
Spipo6G0037200, Spipo14G0050400, Spipo21G0028100, Spipo1G0017500, Spipo4G0070700, Spipo8G0045900, Spipo23G0007100, Spipo0G0155700, Spipo4G0111300, Spipo3G0107400, Spipo23G0023200, Spipo3G0111900, Spipo9G0026100, Spipo31G0002800, Spipo12G0029300, Spipo28G0003000, Spipo9G0012900, Spipo6G0044000, Spipo21G0020500, Spipo16G0009100, Spipo4G0056300, Spipo2G0047800, Spipo18G0028100, Spipo9G0052900, Spipo2G0037600,
Spipo6G0014900, Spipo1G0089800, Spipo0G0041700, Spipo1G0082600, Spipo19G0037300, Spipo7G0024200, Spipo5G0076800, Spipo15G0010600, Spipo18G0033400, Spipo15G0046700, Spipo6G0069700, Spipo16G0001500, Spipo28G0026900, Spipo11G0023400, Spipo1G0096300, Spipo30G0001100, Spipo21G0031500, Spipo23G0006700, Spipo25G0014400, Spipo14G0010400, Spipo13G0057300, Spipo15G0029000, Spipo2G0038100, Spipo5G0030500, Spipo7G0009200,
Spipo12G0040900, Spipo12G0037600, Spipo11G0014100, Spipo9G0066700, Spipo0G0111500, Spipo8G0054700, Spipo8G0011300, Spipo3G0091000, Spipo16G0047400, Spipo12G0036900, Spipo23G0018100, Spipo15G0011600, Spipo19G0006100, Spipo4G0072900, Spipo2G0048100, Spipo0G0136900, Spipo4G0040400, Spipo13G0012900, Spipo22G0039500, Spipo10G0039900, Spipo0G0076100, Spipo18G0036400, Spipo9G0060400, Spipo29G0025200, Spipo9G0066800,
Spipo8G0068300, Spipo6G0072800, Spipo10G0048000, Spipo6G0013400, Spipo3G0061400, Spipo16G0040100, Spipo23G0016200, Spipo8G0055400, Spipo21G0004300, Spipo8G0052400, Spipo19G0026600, Spipo11G0014900, Spipo24G0021100, Spipo2G0122200, Spipo7G0059900, Spipo25G0011000, Spipo12G0060200, Spipo2G0125600, Spipo18G0010300, Spipo32G0009200, Spipo15G0021200, Spipo1G0094800, Spipo11G0047300, Spipo20G0022300, Spipo23G0024600,
Spipo11G0034900, Spipo7G0063900, Spipo15G0048400, Spipo18G0012800, Spipo2G0077000, Spipo7G0035300, Spipo18G0002300, Spipo19G0014400, Spipo12G0030000, Spipo6G0070700, Spipo19G0018700, Spipo1G0019200, Spipo17G0038000, Spipo0G0040900, Spipo0G0007900, Spipo2G0088900, Spipo6G0069400, Spipo5G0056800, Spipo0G0019400, Spipo1G0097600, Spipo0G0076000, Spipo22G0031700, Spipo0G0184700, Spipo0G0166900, Spipo16G0021000,
Spipo1G0011000, Spipo24G0029600, Spipo5G0064600, Spipo12G0019100, Spipo6G0009800, Spipo21G0015500, Spipo14G0057800, Spipo0G0082700, Spipo10G0030800, Spipo22G0043800, Spipo16G0010900, Spipo19G0005800, Spipo1G0048900, Spipo0G0051700, Spipo14G0031800, Spipo6G0026100, Spipo5G0027100, Spipo0G0023200, Spipo32G0011000, Spipo2G0060400, Spipo11G0039900, Spipo27G0004100, Spipo0G0109500, Spipo4G0082600, Spipo31G0004200,
Spipo19G0038000, Spipo4G0030200, Spipo19G0019700, Spipo13G0032000, Spipo0G0091000, Spipo4G0008800, Spipo9G0029400, Spipo18G0024700, Spipo0G0144100, Spipo2G0038200, Spipo3G0076300, Spipo16G0005900, Spipo8G0013300, Spipo22G0011100, Spipo10G0008900, Spipo3G0076800, Spipo0G0099800, Spipo23G0021400, Spipo2G0096200, Spipo6G0004700, Spipo12G0063100, Spipo14G0057300, Spipo25G0011800, Spipo3G0112500, Spipo13G0029100,
Spipo7G0029500, Spipo5G0016700, Spipo6G0033800, Spipo14G0034300, Spipo5G0071900, Spipo4G0086400, Spipo10G0036500, Spipo1G0035600, Spipo11G0044300, Spipo2G0022900, Spipo10G0015300, Spipo13G0034600, Spipo14G0010100, Spipo11G0063500, Spipo13G0035200, Spipo2G0062500, Spipo3G0023400, Spipo0G0100800, Spipo1G0117000, Spipo11G0035400, Spipo7G0008800, Spipo8G0015200, Spipo28G0003900, Spipo8G0032100, Spipo4G0088200,
Spipo8G0057900, Spipo26G0007100, Spipo5G0050600, Spipo5G0045400, Spipo0G0016700, Spipo1G0092400, Spipo3G0008100, Spipo15G0023100, Spipo10G0047700, Spipo21G0010100, Spipo8G0030600, Spipo13G0053600, Spipo0G0158000, Spipo1G0023100, Spipo29G0010500, Spipo10G0038900, Spipo6G0074600, Spipo27G0003800, Spipo5G0074900, Spipo0G0061800, Spipo2G0045000, Spipo2G0085300, Spipo0G0008600, Spipo9G0030700, Spipo29G0003400,
Spipo20G0025600, Spipo16G0042800, Spipo1G0112700, Spipo1G0120800, Spipo18G0009300, Spipo25G0009200, Spipo3G0069900, Spipo24G0028000, Spipo31G0011600, Spipo4G0056500, Spipo25G0009700, Spipo14G0003600, Spipo20G0035900, Spipo17G0043100, Spipo15G0036900, Spipo7G0068900, Spipo11G0003100, Spipo1G0048800, Spipo0G0090800, Spipo10G0054200, Spipo14G0018900, Spipo6G0060800, Spipo26G0019900, Spipo17G0033500, Spipo2G0111000,
Spipo11G0061700, Spipo2G0122400, Spipo22G0027900, Spipo15G0019600, Spipo29G0004800, Spipo15G0009900, Spipo12G0060300, Spipo2G0003900, Spipo7G0065000, Spipo5G0007300, Spipo11G0011000, Spipo9G0058800, Spipo7G0062500, Spipo14G0030000, Spipo23G0034000, Spipo2G0122300, Spipo4G0095300, Spipo20G0009000, Spipo10G0030900, Spipo9G0042700, Spipo4G0094000, Spipo7G0070100, Spipo5G0075900, Spipo5G0010400, Spipo23G0044200,
Spipo5G0047500, Spipo14G0036700, Spipo4G0097500, Spipo1G0049600, Spipo4G0087800, Spipo4G0042800, Spipo2G0123000, Spipo11G0020700, Spipo27G0018200, Spipo14G0027900, Spipo3G0034400, Spipo1G0030000, Spipo16G0010300, Spipo30G0003800, Spipo25G0009100, Spipo23G0029800, Spipo25G0005500, Spipo0G0172900, Spipo1G0051400, Spipo10G0040100, Spipo23G0017100, Spipo4G0114600, Spipo12G0036600, Spipo6G0002500, Spipo13G0003600,
Spipo2G0058500, Spipo4G0067700, Spipo2G0036000, Spipo5G0043700, Spipo29G0023900, Spipo4G0002400, Spipo10G0008800, Spipo20G0017100, Spipo2G0011800, Spipo3G0059100, Spipo2G0075700, Spipo2G0011000, Spipo18G0033300, Spipo10G0007700, Spipo12G0014400, Spipo4G0042900, Spipo0G0182500, Spipo1G0037000, Spipo1G0111800, Spipo11G0027500, Spipo3G0100000, Spipo2G0095000, Spipo2G0018700, Spipo8G0046800, Spipo24G0027400,
Spipo29G0019500, Spipo0G0019500, Spipo0G0114800, Spipo20G0037500, Spipo11G0044900, Spipo6G0042100, Spipo17G0002500, Spipo30G0016200, Spipo2G0044600, Spipo1G0019400, Spipo20G0008800, Spipo17G0042500, Spipo17G0021200, Spipo0G0047300, Spipo13G0023900, Spipo3G0007800, Spipo8G0050900, Spipo6G0049900, Spipo3G0006600, Spipo11G0062900, Spipo9G0056900, Spipo26G0024100, Spipo26G0006700, Spipo8G0024400, Spipo9G0017000,
Spipo0G0160600, Spipo2G0047900, Spipo26G0018700, Spipo3G0007900, Spipo5G0072200, Spipo5G0067400, Spipo3G0017500, Spipo3G0028900, Spipo12G0062900, Spipo23G0034800, Spipo10G0014700, Spipo15G0031700, Spipo24G0030300, Spipo0G0165600, Spipo2G0107700, Spipo23G0042500, Spipo6G0047700, Spipo0G0089700, Spipo20G0008200, Spipo32G0007500, Spipo4G0050900, Spipo5G0012200, Spipo7G0056200, Spipo29G0024000, Spipo2G0001300,
Spipo12G0022500, Spipo29G0018200, Spipo27G0012400, Spipo11G0019500, Spipo6G0015500, Spipo20G0018300, Spipo10G0029800, Spipo3G0100300, Spipo5G0054300, Spipo8G0066600, Spipo3G0110700, Spipo4G0047300, Spipo6G0020800, Spipo6G0039900, Spipo21G0028600, Spipo10G0056300, Spipo13G0030200, Spipo12G0012500, Spipo0G0060100, Spipo6G0071300, Spipo6G0060000, Spipo1G0038800, Spipo28G0021100, Spipo11G0049800, Spipo7G0053000,
Spipo3G0055100, Spipo0G0074500, Spipo32G0006900, Spipo32G0004200, Spipo24G0016500, Spipo1G0120900, Spipo1G0005500, Spipo17G0046100, Spipo14G0027700, Spipo11G0035000, Spipo10G0030000, Spipo0G0090600, Spipo10G0048600, Spipo1G0006700, Spipo8G0066200, Spipo11G0017000, Spipo2G0024300, Spipo6G0037300, Spipo11G0004400, Spipo4G0052600, Spipo12G0000600, Spipo19G0020700, Spipo1G0006600, Spipo0G0106200, Spipo2G0087500,
Spipo0G0022100, Spipo6G0047800, Spipo23G0035600, Spipo12G0012900, Spipo0G0087200, Spipo29G0024300, Spipo3G0102700, Spipo7G0031200, Spipo8G0051900, Spipo0G0156100, Spipo16G0056300, Spipo11G0054600, Spipo21G0034700, Spipo0G0035900, Spipo21G0028500, Spipo8G0058800, Spipo0G0021900, Spipo22G0004000, Spipo26G0023100, Spipo26G0009800, Spipo29G0020000, Spipo29G0025400, Spipo15G0023800, Spipo22G0008200, Spipo0G0133600,
Spipo13G0008100, Spipo4G0066400, Spipo9G0038700, Spipo12G0023700, Spipo14G0003200, Spipo8G0056100, Spipo3G0079300, Spipo2G0080100, Spipo15G0046600, Spipo4G0065300, Spipo5G0048400, Spipo2G0086900, Spipo3G0019200, Spipo28G0018900, Spipo30G0007400, Spipo7G0021800, Spipo11G0033200, Spipo18G0000100, Spipo19G0020200, Spipo12G0011300, Spipo3G0059900, Spipo22G0024800, Spipo9G0050900, Spipo13G0020100, Spipo12G0035800,
Spipo15G0044800, Spipo14G0052200, Spipo20G0030300, Spipo22G0024500, Spipo16G0008300, Spipo22G0038600, Spipo2G0002100, Spipo3G0031400, Spipo15G0002100, Spipo8G0030400, Spipo5G0060600, Spipo12G0033400, Spipo1G0102700, Spipo5G0063100, Spipo0G0009200, Spipo23G0043300, Spipo7G0016300, Spipo5G0071800, Spipo2G0048600, Spipo16G0017500, Spipo3G0048900, Spipo0G0055400, Spipo3G0102100, Spipo16G0051100, Spipo0G0072100,
Spipo18G0017100, Spipo12G0008400, Spipo9G0005300, Spipo14G0046200, Spipo1G0062600, Spipo3G0106200, Spipo8G0027100, Spipo26G0028900, Spipo4G0028700, Spipo7G0041100, Spipo3G0047400, Spipo19G0030800, Spipo12G0050500, Spipo0G0005100, Spipo5G0029100, Spipo13G0007100, Spipo4G0028900, Spipo18G0016800, Spipo0G0185800, Spipo7G0028200, Spipo6G0002100, Spipo28G0017700, Spipo12G0017200, Spipo4G0116800, Spipo20G0028200,
Spipo14G0055800, Spipo18G0036500, Spipo8G0027000, Spipo16G0018400, Spipo22G0003800, Spipo12G0010700, Spipo31G0009500, Spipo3G0085500, Spipo1G0068200, Spipo26G0014100, Spipo2G0123600, Spipo7G0049300, Spipo21G0035200, Spipo11G0036400, Spipo0G0005500, Spipo24G0005300, Spipo10G0035400, Spipo18G0018600, Spipo2G0106600, Spipo15G0011800, Spipo8G0004700, Spipo21G0001600, Spipo3G0004800, Spipo0G0142200, Spipo11G0058900,
Spipo1G0102800, Spipo3G0096500, Spipo25G0007800, Spipo1G0004700, Spipo2G0046900, Spipo3G0015200, Spipo0G0043200, Spipo23G0032100, Spipo10G0025500, Spipo11G0027800, Spipo15G0018000, Spipo17G0050300, Spipo2G0114200, Spipo22G0029200, Spipo23G0015200, Spipo28G0020000, Spipo0G0090700, Spipo1G0005600, Spipo0G0143600, Spipo0G0058100, Spipo0G0147900, Spipo0G0023300, Spipo5G0034500, Spipo18G0007800, Spipo7G0013900,
Spipo18G0009600, Spipo2G0092300, Spipo3G0039500, Spipo8G0052700, Spipo2G0005000, Spipo10G0008400, Spipo17G0017000, Spipo1G0067900, Spipo2G0059300, Spipo7G0010900, Spipo13G0001300, Spipo5G0026600, Spipo6G0039800, Spipo15G0033700, Spipo12G0059500, Spipo4G0045600, Spipo5G0001000, Spipo1G0084700, Spipo4G0070900, Spipo21G0023800, Spipo3G0034700, Spipo0G0144200, Spipo14G0007300, Spipo20G0011900, Spipo6G0043900,
Spipo16G0007600, Spipo6G0029900, Spipo4G0093400, Spipo8G0060100, Spipo13G0041200, Spipo11G0009900, Spipo22G0004100, Spipo8G0056900, Spipo24G0006600, Spipo6G0042900, Spipo10G0010700, Spipo29G0002100, Spipo9G0008900, Spipo9G0013800, Spipo5G0018400, Spipo5G0065900, Spipo14G0035700, Spipo31G0003500, Spipo3G0037900, Spipo10G0017100, Spipo6G0024700, Spipo0G0081900, Spipo27G0008700, Spipo15G0004200, Spipo5G0018900,
Spipo21G0034500, Spipo3G0049700, Spipo12G0016900, Spipo32G0006600, Spipo27G0013200, Spipo0G0127800, Spipo7G0059400, Spipo9G0024100, Spipo7G0068800, Spipo4G0001300, Spipo7G0028300, Spipo21G0015700, Spipo1G0082300, Spipo0G0015500, Spipo18G0033600, Spipo6G0014600, Spipo6G0053200, Spipo22G0002900, Spipo16G0049900, Spipo2G0038300, Spipo0G0171100, Spipo12G0000100, Spipo9G0060800, Spipo32G0011800, Spipo2G0069900,
Spipo21G0026000, Spipo18G0028600, Spipo17G0016300, Spipo1G0026000, Spipo5G0011200, Spipo14G0016800, Spipo1G0094000, Spipo0G0022800, Spipo11G0025200, Spipo19G0020600, Spipo11G0027100, Spipo14G0018600, Spipo11G0015200, Spipo7G0060600, Spipo13G0004400, Spipo12G0039000, Spipo0G0013700, Spipo5G0063300, Spipo4G0048200, Spipo14G0029000, Spipo15G0009300, Spipo12G0042100, Spipo3G0102800, Spipo17G0045700, Spipo1G0012200,
Spipo31G0012300, Spipo8G0010500, Spipo27G0019600, Spipo8G0028700, Spipo9G0007300, Spipo0G0137700, Spipo5G0074200, Spipo2G0030800, Spipo9G0006200, Spipo11G0061100, Spipo13G0020000, Spipo19G0008100, Spipo4G0001600, Spipo28G0014000, Spipo3G0078400, Spipo3G0096800, Spipo24G0027900, Spipo27G0009100, Spipo32G0005900, Spipo3G0051200, Spipo11G0029000, Spipo12G0052900, Spipo3G0109100, Spipo25G0014700, Spipo12G0046500,
Spipo8G0067500, Spipo0G0089600, Spipo0G0152700, Spipo0G0148300, Spipo28G0014700, Spipo3G0022300, Spipo12G0058600, Spipo20G0029300, Spipo6G0019400, Spipo13G0042300, Spipo16G0018100, Spipo7G0029300, Spipo0G0146900, Spipo2G0099100, Spipo24G0005200, Spipo18G0038400, Spipo0G0015700, Spipo24G0009600, Spipo23G0029000, Spipo14G0026800, Spipo1G0075200, Spipo2G0091900, Spipo27G0009200, Spipo17G0031700, Spipo12G0022600,
Spipo15G0029800, Spipo1G0041900, Spipo6G0046900, Spipo0G0140100, Spipo17G0048000, Spipo0G0077100, Spipo7G0069400, Spipo13G0000100, Spipo7G0025700, Spipo0G0140700, Spipo0G0049600, Spipo15G0006600, Spipo7G0043600, Spipo0G0034000, Spipo1G0050100, Spipo12G0060700, Spipo8G0065100, Spipo0G0125500, Spipo7G0047800, Spipo20G0021800, Spipo5G0014800, Spipo6G0065100, Spipo4G0058700, Spipo1G0025400, Spipo1G0008500,
Spipo11G0019200, Spipo12G0049400, Spipo5G0073100, Spipo11G0019400, Spipo8G0060500, Spipo18G0029800, Spipo15G0031900, Spipo1G0118400, Spipo3G0014800, Spipo1G0019300, Spipo9G0025600, Spipo12G0009400, Spipo11G0056300, Spipo11G0008500, Spipo20G0016900, Spipo5G0014000, Spipo12G0044800, Spipo8G0069800, Spipo12G0018300, Spipo1G0002900, Spipo3G0092200, Spipo24G0025400, Spipo0G0115800, Spipo17G0030700, Spipo15G0026500,
Spipo11G0058700, Spipo7G0014400, Spipo2G0010900, Spipo19G0032500, Spipo4G0071600, Spipo0G0003700, Spipo2G0114100, Spipo16G0030800, Spipo3G0022400, Spipo22G0012900, Spipo9G0009700, Spipo11G0043500, Spipo4G0080700, Spipo31G0012500, Spipo15G0006100, Spipo0G0155200, Spipo4G0027200, Spipo0G0170500, Spipo15G0002600, Spipo15G0046100, Spipo8G0056600, Spipo12G0002000, Spipo24G0006800, Spipo12G0035100, Spipo8G0053400,
Spipo9G0046400, Spipo2G0034800, Spipo20G0025800, Spipo19G0014500, Spipo1G0010400, Spipo6G0024900, Spipo10G0037800, Spipo14G0027800, Spipo6G0063400, Spipo17G0042200, Spipo1G0103400, Spipo8G0015600, Spipo4G0098700, Spipo5G0069900, Spipo19G0030700, Spipo29G0005100, Spipo8G0056300, Spipo3G0081300, Spipo0G0051200, Spipo1G0102000, Spipo0G0135100, Spipo25G0001100, Spipo16G0007200, Spipo2G0002200, Spipo9G0011600,
Spipo29G0011800, Spipo1G0067300, Spipo19G0010000, Spipo12G0056300, Spipo15G0003200, Spipo5G0051800, Spipo19G0011500, Spipo31G0011000, Spipo9G0012300, Spipo16G0001000, Spipo10G0016500, Spipo9G0018900, Spipo0G0156800, Spipo27G0017500, Spipo7G0060100, Spipo23G0009400, Spipo6G0034900, Spipo17G0010500, Spipo18G0029900, Spipo11G0003200, Spipo7G0052200, Spipo12G0040500, Spipo3G0060300, Spipo7G0016400, Spipo9G0062400,
Spipo22G0028700, Spipo0G0063300, Spipo28G0021700, Spipo1G0035100, Spipo1G0016000, Spipo21G0033400, Spipo24G0023900, Spipo11G0015100, Spipo3G0092400, Spipo4G0027100, Spipo18G0029200, Spipo32G0001000, Spipo12G0049600, Spipo11G0006600, Spipo19G0025800, Spipo7G0027000, Spipo7G0022100, Spipo18G0011400, Spipo21G0014600, Spipo3G0086500, Spipo8G0035800, Spipo2G0092900, Spipo13G0001800, Spipo9G0025200, Spipo3G0093300,
Spipo26G0014400, Spipo5G0029700, Spipo8G0013900, Spipo10G0009000, Spipo11G0046300, Spipo3G0056100, Spipo23G0042700, Spipo10G0037200, Spipo3G0067300, Spipo10G0049600, Spipo0G0124200, Spipo2G0100900, Spipo10G0020000, Spipo20G0008300, Spipo11G0055600, Spipo2G0085400, Spipo0G0062100, Spipo19G0013600, Spipo20G0013800, Spipo4G0062100, Spipo10G0056200, Spipo21G0004200, Spipo5G0050000, Spipo30G0005800, Spipo3G0020900,
Spipo2G0003800, Spipo9G0055800, Spipo2G0057500, Spipo24G0005700, Spipo23G0011200, Spipo2G0031700, Spipo3G0042700, Spipo0G0033400, Spipo3G0041900, Spipo2G0064600, Spipo1G0087300, Spipo3G0021400, Spipo1G0114000, Spipo1G0089500, Spipo22G0000100, Spipo2G0002000, Spipo9G0061500, Spipo4G0106600, Spipo0G0035600, Spipo15G0042000, Spipo0G0170100, Spipo6G0007500, Spipo5G0006500, Spipo6G0009300, Spipo8G0044500,
Spipo2G0112800, Spipo13G0037900, Spipo5G0054200, Spipo2G0055600, Spipo15G0045100, Spipo3G0100200, Spipo5G0007000, Spipo3G0100600, Spipo6G0042600, Spipo16G0014300, Spipo14G0057700, Spipo8G0022000, Spipo8G0020300, Spipo25G0010800, Spipo19G0034200, Spipo13G0055500, Spipo3G0110100, Spipo1G0100700, Spipo24G0032100, Spipo14G0000600, Spipo5G0002100, Spipo3G0003200, Spipo19G0024300, Spipo1G0117400, Spipo0G0090400,
Spipo11G0009700, Spipo26G0008500, Spipo13G0023300, Spipo21G0023200, Spipo9G0029700, Spipo28G0023900, Spipo27G0021300, Spipo11G0025800, Spipo1G0040400, Spipo2G0086400, Spipo6G0060500, Spipo8G0052300, Spipo32G0001200, Spipo26G0014000, Spipo6G0061900, Spipo6G0075900, Spipo12G0039200, Spipo4G0040100, Spipo21G0022800, Spipo15G0041800, Spipo15G0024000, Spipo7G0025800, Spipo2G0076900, Spipo12G0050600, Spipo2G0003200,
Spipo3G0093200, Spipo28G0014600, Spipo1G0042600, Spipo9G0009200, Spipo9G0044000, Spipo17G0028300, Spipo4G0009400, Spipo5G0044300, Spipo5G0068800, Spipo2G0119600, Spipo20G0019400, Spipo4G0052000, Spipo8G0056700, Spipo10G0053300, Spipo0G0183700, Spipo5G0073700, Spipo10G0016600, Spipo16G0022200, Spipo19G0025700, Spipo0G0068900, Spipo4G0008500, Spipo22G0037900, Spipo5G0041100, Spipo6G0070900, Spipo6G0036400,
Spipo31G0012400, Spipo1G0070400, Spipo20G0013900, Spipo4G0115000, Spipo3G0040600, Spipo1G0010500, Spipo1G0086300, Spipo11G0044100, Spipo15G0022800, Spipo29G0007700, Spipo14G0054300, Spipo1G0107300, Spipo28G0023200, Spipo16G0021600, Spipo8G0010100, Spipo6G0063300, Spipo2G0072300, Spipo1G0046800, Spipo27G0004400, Spipo3G0008000, Spipo4G0067400, Spipo13G0006000, Spipo2G0121800, Spipo15G0013000, Spipo22G0043700,
Spipo13G0057100, Spipo24G0030900, Spipo15G0017600, Spipo30G0013500, Spipo27G0009800, Spipo0G0001600, Spipo4G0039200, Spipo28G0025200, Spipo15G0005300, Spipo12G0054500, Spipo10G0015900, Spipo10G0014300, Spipo0G0097800, Spipo3G0026900, Spipo12G0010800, Spipo4G0063500, Spipo4G0063700, Spipo26G0021300, Spipo22G0026300, Spipo0G0030800, Spipo29G0019900, Spipo23G0039800, Spipo0G0174900, Spipo4G0085300, Spipo4G0029900,
Spipo17G0021700, Spipo3G0002000, Spipo6G0044500, Spipo23G0036600, Spipo0G0183800, Spipo2G0029300, Spipo9G0020500, Spipo18G0034000, Spipo23G0014500, Spipo8G0050700, Spipo7G0049700, Spipo0G0137500, Spipo11G0017300, Spipo16G0048300, Spipo27G0019400, Spipo5G0008800, Spipo19G0035900, Spipo16G0024000, Spipo8G0007200, Spipo15G0014600, Spipo17G0026700, Spipo8G0010600, Spipo10G0018900, Spipo11G0061300, Spipo3G0078900,
Spipo1G0108200, Spipo7G0002200, Spipo0G0124300, Spipo19G0027200, Spipo1G0044700, Spipo24G0009200, Spipo32G0007300, Spipo6G0013600, Spipo20G0029800, Spipo0G0076700, Spipo10G0044700, Spipo20G0017000, Spipo1G0093200, Spipo10G0034300, Spipo20G0024700, Spipo12G0003800, Spipo4G0012200, Spipo5G0002800, Spipo8G0005700, Spipo5G0074800, Spipo19G0005200, Spipo7G0035800, Spipo1G0126000, Spipo14G0053800, Spipo23G0032000,
Spipo8G0021700, Spipo32G0000200, Spipo10G0016900, Spipo16G0023400, Spipo18G0016000, Spipo15G0038100, Spipo2G0104500, Spipo22G0017400, Spipo2G0001900, Spipo3G0101700, Spipo8G0004100, Spipo14G0013000, Spipo5G0069000, Spipo3G0075600, Spipo16G0033700, Spipo0G0126800, Spipo0G0054000, Spipo3G0105300, Spipo4G0113500, Spipo0G0162000, Spipo2G0115300, Spipo17G0018200, Spipo16G0006400, Spipo26G0024300, Spipo12G0059100,
Spipo1G0017200, Spipo19G0008400, Spipo1G0124000, Spipo22G0038700, Spipo7G0041800, Spipo6G0023100, Spipo17G0000700, Spipo9G0029200, Spipo15G0025700, Spipo17G0046200, Spipo2G0082300, Spipo9G0012600, Spipo0G0169700, Spipo5G0056900, Spipo22G0042200, Spipo22G0014700, Spipo22G0011600, Spipo17G0012800, Spipo2G0092100, Spipo0G0155500, Spipo18G0012300, Spipo17G0029700, Spipo12G0037200, Spipo0G0157400, Spipo7G0017700,
Spipo13G0035800, Spipo4G0101000, Spipo2G0050100, Spipo28G0005900, Spipo22G0042100, Spipo1G0124100, Spipo17G0027200, Spipo4G0043300, Spipo12G0007100, Spipo22G0034500, Spipo11G0023200, Spipo10G0047500, Spipo2G0098100, Spipo20G0035700, Spipo11G0060600, Spipo24G0003000, Spipo12G0008000, Spipo14G0018100, Spipo24G0013300, Spipo2G0035100, Spipo5G0078100, Spipo22G0041900, Spipo7G0027800, Spipo16G0031200, Spipo7G0025900,
Spipo3G0102200, Spipo11G0024600, Spipo17G0039800, Spipo8G0029400, Spipo9G0009900, Spipo0G0155800, Spipo19G0028200, Spipo24G0011800, Spipo27G0010300, Spipo3G0027000, Spipo2G0082800, Spipo22G0039900, Spipo1G0002300, Spipo15G0040400, Spipo28G0024100, Spipo17G0047000, Spipo5G0009300, Spipo14G0038800, Spipo6G0067300, Spipo12G0050700, Spipo28G0010500, Spipo5G0025000, Spipo0G0163700, Spipo23G0019800, Spipo4G0111500,
Spipo5G0057600, Spipo7G0037700, Spipo0G0183900, Spipo1G0062800, Spipo9G0020800, Spipo27G0021800, Spipo7G0045400, Spipo3G0079600, Spipo11G0063300, Spipo23G0042100, Spipo21G0023600, Spipo2G0038800, Spipo14G0042700, Spipo25G0004700, Spipo2G0121100, Spipo13G0038700, Spipo1G0079900, Spipo2G0045700, Spipo21G0019800, Spipo5G0012700, Spipo3G0045800, Spipo9G0046100, Spipo7G0003900, Spipo29G0021500, Spipo2G0079500,
Spipo9G0049900, Spipo4G0082400, Spipo4G0066300, Spipo15G0029200, Spipo20G0023300, Spipo3G0048800, Spipo8G0037700, Spipo2G0102600, Spipo4G0008100, Spipo14G0046300, Spipo23G0002900, Spipo0G0162700, Spipo17G0001500, Spipo0G0045400, Spipo2G0123800, Spipo24G0006300, Spipo28G0014300, Spipo17G0016400, Spipo13G0036300, Spipo2G0086600, Spipo15G0039500, Spipo12G0019500, Spipo2G0030900, Spipo1G0125500, Spipo16G0028300,
Spipo9G0068800, Spipo19G0006700, Spipo13G0019800, Spipo3G0025000, Spipo27G0015000, Spipo0G0019300, Spipo3G0066500, Spipo29G0012000, Spipo6G0020000, Spipo4G0002000, Spipo21G0024800, Spipo10G0048700, Spipo23G0034900, Spipo30G0004000, Spipo1G0009500, Spipo24G0000600, Spipo0G0010700, Spipo19G0036500, Spipo0G0075200, Spipo0G0096800, Spipo1G0083600, Spipo7G0042300, Spipo0G0029700, Spipo31G0006600, Spipo7G0034600,
Spipo0G0020600, Spipo4G0034800, Spipo29G0004500, Spipo11G0039500, Spipo5G0046600, Spipo1G0085300, Spipo5G0045900, Spipo15G0042600, Spipo2G0044800, Spipo5G0075100, Spipo12G0033500, Spipo6G0015700, Spipo4G0079700, Spipo1G0012300, Spipo16G0010000, Spipo13G0020700, Spipo16G0054000, Spipo19G0021200, Spipo9G0021900, Spipo20G0010500, Spipo11G0031400, Spipo22G0028900, Spipo0G0022900, Spipo7G0061900, Spipo1G0069000,
Spipo7G0040300, Spipo23G0041000, Spipo12G0012000, Spipo5G0066000, Spipo4G0099700, Spipo1G0117700, Spipo16G0042700, Spipo0G0064800, Spipo21G0014900, Spipo8G0048200, Spipo1G0121300, Spipo11G0051300, Spipo5G0004400, Spipo20G0025700, Spipo2G0011100, Spipo7G0058300, Spipo3G0038800, Spipo13G0039900, Spipo9G0053300, Spipo4G0045100, Spipo4G0093700, Spipo8G0017000, Spipo13G0052700, Spipo0G0068300, Spipo10G0015800,
Spipo3G0090700, Spipo2G0063100, Spipo11G0037900, Spipo30G0004800, Spipo31G0004800, Spipo22G0025800, Spipo20G0025500, Spipo23G0040600, Spipo5G0070300, Spipo3G0092800, Spipo16G0047300, Spipo24G0004900, Spipo12G0022700, Spipo14G0004800, Spipo0G0084400, Spipo4G0043800, Spipo1G0006500, Spipo1G0076500, Spipo3G0098700, Spipo1G0088600, Spipo19G0014600, Spipo1G0024800, Spipo16G0055400, Spipo2G0102500, Spipo0G0126100,
Spipo20G0033000, Spipo28G0010900, Spipo5G0071100, Spipo3G0017400, Spipo5G0064700, Spipo18G0029500, Spipo2G0037000, Spipo0G0089200, Spipo0G0064000, Spipo3G0025400, Spipo1G0110200, Spipo2G0034700, Spipo19G0007500, Spipo3G0084400, Spipo9G0018700, Spipo3G0085300, Spipo10G0014200, Spipo0G0092500, Spipo17G0046400, Spipo0G0104000, Spipo16G0009200, Spipo26G0010700, Spipo9G0060000, Spipo6G0065200, Spipo8G0071000,
Spipo31G0013500, Spipo4G0015300, Spipo7G0050200, Spipo2G0005400, Spipo18G0012200, Spipo0G0147200, Spipo14G0048500, Spipo14G0017200, Spipo9G0007000, Spipo0G0032900, Spipo2G0005100, Spipo12G0050000, Spipo3G0024000, Spipo0G0129100, Spipo0G0083400, Spipo1G0048400, Spipo22G0008900, Spipo0G0145500, Spipo19G0022100, Spipo7G0036800, Spipo1G0092500, Spipo31G0009600, Spipo1G0046900, Spipo20G0011100, Spipo11G0061400,
Spipo32G0013000, Spipo3G0009200, Spipo3G0077300, Spipo14G0052800, Spipo0G0186600, Spipo16G0005300, Spipo24G0032000, Spipo13G0031800, Spipo22G0027800, Spipo4G0002500, Spipo0G0132600, Spipo13G0029000, Spipo4G0054300, Spipo10G0042200, Spipo12G0046100, Spipo23G0031600, Spipo0G0100000, Spipo14G0039200, Spipo5G0038800, Spipo23G0029900, Spipo11G0051900, Spipo0G0040400, Spipo8G0064700, Spipo15G0011100, Spipo0G0180600,
Spipo0G0122800, Spipo28G0009700, Spipo32G0000700, Spipo14G0029700, Spipo28G0009000, Spipo21G0025500, Spipo20G0037200, Spipo13G0029900, Spipo2G0013100, Spipo11G0062800, Spipo0G0010100, Spipo20G0011500, Spipo12G0015400, Spipo9G0019300, Spipo28G0017600, Spipo32G0012300, Spipo2G0124400, Spipo3G0070100, Spipo22G0007100, Spipo16G0030000, Spipo21G0008200, Spipo20G0037700, Spipo1G0032000, Spipo19G0029900, Spipo7G0059800,
Spipo8G0025700, Spipo10G0017000, Spipo0G0052000, Spipo25G0016700, Spipo20G0010800, Spipo3G0043000, Spipo15G0007600, Spipo17G0045100, Spipo0G0077900, Spipo21G0010200, Spipo1G0081500, Spipo5G0061200, Spipo17G0018600, Spipo2G0057600, Spipo15G0028500, Spipo32G0010700, Spipo4G0013300, Spipo12G0053200, Spipo1G0091100, Spipo9G0045900, Spipo1G0111900, Spipo24G0006200, Spipo4G0048000, Spipo0G0157300, Spipo15G0031500,
Spipo6G0057200, Spipo28G0001100, Spipo0G0187100, Spipo4G0028100, Spipo15G0021700, Spipo25G0000400, Spipo0G0130600, Spipo20G0030000, Spipo16G0010400, Spipo6G0076700, Spipo6G0030100, Spipo14G0054400, Spipo19G0035800, Spipo22G0017800, Spipo17G0012100, Spipo3G0112900, Spipo12G0065900, Spipo4G0046700, Spipo2G0058900, Spipo18G0019400, Spipo28G0001600, Spipo4G0035800, Spipo6G0024400, Spipo21G0000500, Spipo1G0039700,
Spipo19G0009200, Spipo18G0014100, Spipo28G0012500, Spipo0G0138500, Spipo12G0010000, Spipo5G0074000, Spipo7G0020600, Spipo12G0040200, Spipo16G0033800, Spipo22G0040800, Spipo10G0012100, Spipo0G0112800, Spipo26G0015700, Spipo2G0063200, Spipo22G0005400, Spipo10G0000100, Spipo1G0003400, Spipo21G0001300, Spipo1G0016100, Spipo0G0037100, Spipo9G0048500, Spipo4G0055200, Spipo14G0017600, Spipo27G0008600, Spipo1G0072800,
Spipo4G0012900, Spipo26G0017800, Spipo20G0029400, Spipo11G0062000, Spipo14G0056400, Spipo2G0049100, Spipo12G0012400, Spipo31G0003300, Spipo2G0076200, Spipo12G0041500, Spipo8G0030300, Spipo13G0004500, Spipo11G0032100, Spipo7G0011200, Spipo15G0006900, Spipo1G0015400, Spipo11G0047700, Spipo23G0035800, Spipo13G0019400, Spipo8G0038400, Spipo0G0062500, Spipo15G0018800, Spipo11G0061500, Spipo5G0031700, Spipo22G0038200,
Spipo5G0013800, Spipo2G0124000, Spipo21G0034100, Spipo18G0020600, Spipo1G0006000, Spipo8G0058100, Spipo3G0090900, Spipo20G0027900, Spipo9G0050200, Spipo1G0101000, Spipo3G0080300, Spipo2G0114600, Spipo20G0035200, Spipo3G0092700, Spipo4G0113700, Spipo17G0008700, Spipo19G0000900, Spipo26G0026600, Spipo17G0048100, Spipo29G0025000, Spipo15G0019500, Spipo1G0062100, Spipo2G0001000, Spipo17G0021800, Spipo0G0019700,
Spipo2G0125200, Spipo2G0119800, Spipo18G0013900, Spipo2G0032300, Spipo0G0025900, Spipo8G0062100, Spipo7G0023400, Spipo9G0021700, Spipo20G0008500, Spipo2G0039800, Spipo14G0015700, Spipo0G0157900, Spipo22G0015600, Spipo19G0020400, Spipo9G0053400, Spipo20G0024400, Spipo0G0168600, Spipo28G0008300, Spipo4G0077100, Spipo30G0009500, Spipo3G0045600, Spipo26G0017000, Spipo3G0083100, Spipo29G0017400, Spipo1G0015000,
Spipo3G0044900, Spipo15G0007300, Spipo18G0032300, Spipo31G0000400, Spipo21G0017500, Spipo16G0046500, Spipo15G0002700, Spipo15G0025300, Spipo4G0056900, Spipo6G0049500, Spipo16G0000800, Spipo10G0047000, Spipo3G0020800, Spipo3G0035900, Spipo4G0004000, Spipo1G0107700, Spipo8G0039900, Spipo15G0020500, Spipo12G0024400, Spipo10G0011700, Spipo1G0070900, Spipo26G0011100, Spipo4G0102800, Spipo1G0015900, Spipo19G0019500,
Spipo6G0021400, Spipo1G0121200, Spipo1G0098500, Spipo15G0045600, Spipo0G0182400, Spipo26G0001700, Spipo32G0009800, Spipo19G0017000, Spipo8G0035700, Spipo4G0002600, Spipo19G0017900, Spipo31G0007900, Spipo16G0045400, Spipo23G0024700, Spipo3G0085000, Spipo24G0027300, Spipo11G0050500, Spipo13G0008000, Spipo11G0034800, Spipo0G0068400, Spipo1G0075400, Spipo3G0110300, Spipo2G0066300, Spipo10G0016800, Spipo5G0010900,
Spipo0G0080100, Spipo6G0071800, Spipo17G0025000, Spipo0G0001300, Spipo13G0039500, Spipo6G0052300, Spipo1G0121500, Spipo7G0013400, Spipo5G0036500, Spipo30G0014300, Spipo15G0025900, Spipo7G0016600, Spipo27G0007800, Spipo19G0027500, Spipo9G0010200, Spipo5G0004300, Spipo11G0024300, Spipo9G0068100, Spipo4G0073000, Spipo4G0026800, Spipo20G0000900, Spipo4G0056400, Spipo12G0065200, Spipo0G0107000, Spipo7G0059700,
Spipo8G0028300, Spipo9G0043300, Spipo12G0029600, Spipo30G0006800, Spipo0G0055100, Spipo0G0180300, Spipo3G0103400, Spipo22G0026700, Spipo19G0017400, Spipo7G0026200, Spipo0G0041000, Spipo9G0012500, Spipo12G0051000, Spipo24G0016800, Spipo17G0014800, Spipo14G0041300, Spipo9G0012000, Spipo3G0004100, Spipo28G0007700, Spipo32G0010000, Spipo11G0012700, Spipo14G0018500, Spipo13G0013400, Spipo12G0018800, Spipo20G0010200,
Spipo14G0019300, Spipo28G0018700, Spipo9G0015600, Spipo9G0055300, Spipo2G0033000, Spipo0G0044600, Spipo17G0016000, Spipo2G0043000, Spipo7G0050300, Spipo6G0029600, Spipo0G0039500, Spipo12G0055400, Spipo20G0032700, Spipo14G0055200, Spipo11G0056100, Spipo16G0015100, Spipo12G0016400, Spipo0G0174700, Spipo18G0038500, Spipo8G0015700, Spipo5G0072300, Spipo23G0035200, Spipo12G0002400, Spipo6G0062500, Spipo13G0019900,
Spipo23G0034300, Spipo0G0006900, Spipo3G0060700, Spipo23G0022900, Spipo22G0012800, Spipo20G0022400, Spipo6G0016800, Spipo30G0016100, Spipo1G0022300, Spipo12G0063900, Spipo14G0055900, Spipo8G0035500, Spipo16G0040700, Spipo24G0007700, Spipo28G0006400, Spipo0G0084900, Spipo3G0085800, Spipo6G0000400, Spipo13G0034300, Spipo19G0002100, Spipo27G0020800, Spipo19G0019400, Spipo0G0112100, Spipo0G0020500, Spipo1G0010100,
Spipo2G0008300, Spipo9G0029000, Spipo6G0038700, Spipo10G0035500, Spipo0G0176600, Spipo3G0089700, Spipo9G0055000, Spipo30G0001700, Spipo3G0028100, Spipo3G0109800, Spipo2G0071700, Spipo14G0046000, Spipo8G0036400, Spipo0G0189500, Spipo11G0015500, Spipo8G0055200, Spipo12G0065400, Spipo17G0000100, Spipo12G0034100, Spipo4G0103600, Spipo18G0037500, Spipo5G0022700, Spipo15G0006500, Spipo11G0042300, Spipo4G0006100
